Exchange and demand reactions in Paenisporosarcina quisquiliarum SK 55
Subsystem of EMBL GEMs Paenisporosarcina quisquiliarum SK 55, a genome-scale metabolic model of Paenisporosarcina quisquiliarum SK 55. It holds 183 reactions.

Boundary reactions, extracellular space, both ways: D-Glucose; H2O; 2-Dehydro-D-gluconate; H+; L-Leucine; 3'-AMP; 3'-cmp; 3'-GMP; 3 Hydroxyphenylacetic acid; 3-Methylbutanoic acid; 3-Oxoadipate; L-alanine-D-glutamate-meso-2,6-diaminoheptanedioate; 3'-UMP; 4-Hydroxybenzaldehyde; 4-Hydroxybenzoate; L-Alanine; 4-Hydroxy-L-threonine; Chloride; 6-Phospho-D-gluconate; Dextrin; L-Arabinose; L Arabinitol; 4-Aminobutanoate; Acetoacetate; Acetaldehyde; N-Acetyl-D-glucosamine; Acetate; N-Acetylmuramate; N-Acetylneuraminate; Phosphate; Riboflavin; Ammonium; Agmatine; L-Malate; D-Alanyl-D-alanine; D-Alanine; L-Glutamine; Glycine; L-Serine; L-Threonine; L-Arginine; Allantoin; Cys-Gly; Maltose; N-Acetyl-D-glucosamine(anhydrous)N-Acetylmuramic acid; D Arabinose; Fe3+; L-Lysine; L-Phenylalanine; Potassium; L-Proline; Cellobiose; Methanol; R R 2 3 Butanediol; Butyrate (n-C4:0); Benzyl alcohol; Benzoate; Calcium; 1,5-Diaminopentane; Citrate; L-Citrulline; Magnesium; Mn2+; Co2+; Zinc; Succinate; Formate; Oxalate; CO2; L-Carnitine; Cu2+; O2; L-Glutamate; Cytidine; Diacetyl; Decanoate (n-C10:0); Deoxycytidine; 2-Dehydro-3-deoxy-D-gluconate; D-Serine; D-Galacturonate; Hexadecanoate (n-C16:0); Hexadecenoate (n-C16:1); Octadecanoate (n-C18:0); Tetradecanoate (n-C14:0); Ethanol; H2; Fe2+; Enterochelin; Fe-enterobactin; Folate; D-Fructose; Fructoselysine; L-Fucose; Fumarate; Sn-Glycero-3-phosphoethanolamine; D-Galactose; L-Galactonate; Galactitol; Reduced glutathione; D-Gluconate; D-Glucuronate; Glycerol 3-phosphate; Glycine betaine; Glycogen; Glycerol; Oxidized glutathione; Hydrogen peroxide; Guanine; Hydrogen sulfide; L-Histidine; Hypoxanthine; Hexanoate (n-C6:0); Taurine; Indole 3 acetaldehyde; L-Idonate; L-Isoleucine; Lactose; L-alanine-L-glutamate; L-Lactate; Maltoheptaose; D-Mannose 1-phosphate; D-Mannose 6-phosphate; Two linked disacharide pentapeptide murein units (uncrosslinked, middle of chain); Two disacharide linked murein units, pentapeptide crosslinked tetrapeptide (A2pm->D-ala) (middle of chain); Two disacharide linked murein units, pentapeptide corsslinked tripeptide (A2pm->A2pm) (middle of chain); Three linked disacharide pentapeptide murein units (uncrosslinked, middle of chain); Three disacharide linked murein units (pentapeptide crosslinked tetrapeptide (A2pm->D-ala) tetrapeptide corsslinked tetrapeptide (A2pm->D-ala)) (middle of chain); Two disacharide linked murein units, tetrapeptide corsslinked tetrapeptide (A2pm->D-ala) (middle of chain); Three disacharide linked murein units (tetrapeptide crosslinked tetrapeptide (A2pm->D-ala) & tetrapeptide corsslinked tetrapeptide (A2pm->D-ala)) (middle of chain); Two linked disacharide pentapeptide and tetrapeptide murein units (uncrosslinked, middle of chain); Two linked disacharide tetrapeptide murein units (uncrosslinked, middle of chain); Two linked disacharide tetrapeptide and tripeptide murein units (uncrosslinked, middle of chain); Two linked disacharide pentapeptide and tripeptide murein units (uncrosslinked, middle of chain); L-Methionine; L Methionine S oxide; L methionine R oxide; D-Mannitol; Undecaprenyl-diphospho-N-acetylmuramoyl-(N-acetylglucosamine)-L-ala-D-glu-meso-2,6-diaminopimeloyl-D-ala-D-ala; Undecaprenyl diphosphate; Methanesulfonate; Nicotinamide; Nitrite; Nitrate; Nitric oxide; Uridine; Undecaprenyl diphosphate galactose-rhamnose-mannose-abequose-acetyl; Octanoate (n-C8:0); (R)-Pantothenate; Propionate (n-C3:0); Phenylpropanoate.

Boundary reactions, extracellular space, both ways: L-Prolinylglycine; Psicoselysine; Putrescine; Pyruvate; Sulfate; L-Tryptophan; L-Tyrosine; L-Valine; Spermidine; D-Ribose; Salmochelin-S4-Fe-III; Salmochelin-S4; D-Sorbitol; Sulfite; Sulfur; Sucrose; Thiamin; Thymidine; Thymine; Trimethylamine; Trimethylamine N-oxide; Toluene; Trehalose; Tetradecenoate (n-C14:1); Undecaprenyl phosphate; Uracil; Xanthine; D-Xylose; L-Xylulose.

Boundary reactions, cytosol, leaves the system: 5'-deoxyribose; Heme O; Lipoate (protein bound); (2R,4S)-2-methyl-2,3,3,4-tetrahydroxytetrahydrofuran.